# RNA biosynthesis > transcriptional regulation > transcription factor (BZR)

Organism: Beta vulgaris
Source: MapMan bin assignment (PLAZA 5.0)

Genes assigned to this bin (5):
EL10Ac4g08392, EL10Ac5g12492, EL10Ac5g12603, EL10Ac6g14904, EL10Ac8g19877

Identifier: 15.5.37
Parent bin: RNA biosynthesis > transcriptional regulation
